Organism: Leucobacter triazinivorans JW-1, genome GCF_004208635.1 (Actinomycetota); 33 of 33 orthologous groups of one pathway present.

- RplA, Ribosomal protein L1 (COG0081): EVS81_RS11395 (WP_130110496.1, 229 aa)
- RplB, Ribosomal protein L2 (COG0090): EVS81_RS04105 (WP_130109258.1, 278 aa)
- RplC, Ribosomal protein L3 (COG0087): EVS81_RS04120 (WP_130109261.1, 217 aa)
- RplD, Ribosomal protein L4 (COG0088): EVS81_RS04115 (WP_130109260.1, 222 aa)
- RplE, Ribosomal protein L5 (COG0094): EVS81_RS04060 (WP_130109251.1, 186 aa)
- RplF, Ribosomal protein L6P/L9E (COG0097): EVS81_RS04050 (WP_130109249.1, 178 aa)
- RplI, Ribosomal protein L9 (COG0359): EVS81_RS09025 (WP_130110095.1, 149 aa)
- RplJ, Ribosomal protein L10 (COG0244): EVS81_RS07055 (WP_130109753.1, 169 aa)
- RplK, Ribosomal protein L11 (COG0080): EVS81_RS11390 (WP_130110495.1, 142 aa)
- RplL, Ribosomal protein L7/L12 (COG0222): EVS81_RS07050 (WP_130109752.1, 127 aa)
- RplM, Ribosomal protein L13 (COG0102): EVS81_RS03970 (WP_130109238.1, 148 aa)
- RplN, Ribosomal protein L14 (COG0093): EVS81_RS04070 (WP_130109253.1, 122 aa)
- RplO, Ribosomal protein L15 (COG0200): EVS81_RS04030 (WP_130109245.1, 153 aa)
- RplP, Ribosomal protein L16/L10AE (COG0197): EVS81_RS04085 (WP_130109256.1, 139 aa)
- RplQ, Ribosomal protein L17 (COG0203): EVS81_RS03985 (WP_130109240.1, 171 aa)
- RplR, Ribosomal protein L18 (COG0256): EVS81_RS04045 (WP_130109248.1, 124 aa)
- RplS, Ribosomal protein L19 (COG0335): EVS81_RS15185 (WP_130111118.1, 115 aa)
- RplT, Ribosomal protein L20 (COG0292): EVS81_RS02540 (WP_053383560.1, 127 aa)
- RplU, Ribosomal protein L21 (COG0261): EVS81_RS14960 (WP_130111081.1, 102 aa)
- RplV, Ribosomal protein L22 (COG0091): EVS81_RS04095 (WP_130109257.1, 126 aa)
- RplW, Ribosomal protein L23 (COG0089): EVS81_RS04110 (WP_130109259.1, 99 aa)
- RplX, Ribosomal protein L24 (COG0198): EVS81_RS04065 (WP_130109252.1, 121 aa)
- RplY, Ribosomal protein L25 (general stress protein Ctc) (COG1825): EVS81_RS03375 (WP_130109134.1, 195 aa)
- RpmA, Ribosomal protein L27 (COG0211): EVS81_RS14965 (WP_053383772.1, 84 aa)
- RpmB, Ribosomal protein L28 (COG0227): EVS81_RS09445 (WP_105805590.1, 78 aa)
- RpmC, Ribosomal protein L29 (COG0255): EVS81_RS04080 (WP_130109255.1, 104 aa)
- RpmD, Ribosomal protein L30/L7E (COG1841): EVS81_RS04035 (WP_130109246.1, 62 aa)
- RpmE, Ribosomal protein L31 (COG0254): EVS81_RS01035 (WP_053384078.1, 82 aa)
- RpmF, Ribosomal protein L32 (COG0333): EVS81_RS15395 (WP_017885009.1, 67 aa)
- RpmG, Ribosomal protein L33 (COG0267): EVS81_RS09450 (WP_017884003.1, 55 aa)
- RpmH, Ribosomal protein L34 (COG0230): EVS81_RS08945 (WP_010155609.1, 45 aa)
- RpmI, Ribosomal protein L35 (COG0291): EVS81_RS02545 (WP_010156662.1, 64 aa)
- RpmJ, Ribosomal protein L36 (COG0257): EVS81_RS04005 (WP_017885303.1, 38 aa), EVS81_RS08500 (WP_130110004.1, 40 aa)

Pathway or system: Ribosome 50S subunit.
